Stn1
Organism: Rattus norvegicus (translated from human by orthology)
Evidence: text mining, prediction, high-throughput screens or automatic expansion of pathway diagrams; not curated as such by hand
Identifier: A0A0H2UHR9

Text-mined or predicted regulation:
Transcription factors without a cited paper, each regulates transcription of Stn1: A0A8I5ZMQ8, Esr1, Ets1, Fos, Foxa1, Gata2, Hnf4a, Prdm14, Tfap2c [PAZAR, DoRothEA confidence D]; A0A8I5ZW83, Brf2, Klf6, Tbp, Tead2, Zc3h8 [ReMap, DoRothEA confidence D]; Esrra [ARACNe-GTEx, ReMap, DoRothEA confidence C]; Gata3 [HOCOMOCO, PAZAR, DoRothEA confidence C]